Glycine cleavage in Costertonia aggregata KCCM 42265

Genome GCF_013402795.1 (Bacteroidota); 5 of 5 orthologous groups present.

- GcvP1, Glycine cleavage system protein P (pyridoxal-binding), N-terminal domain (COG0403; EC 1.4.4.2): HYG79_RS11760 (WP_179242278.1, 953 aa)
  N(6)-[(R)-lipoyl]-L-lysyl-[glycine-cleavage complex H protein] + glycine + H(+) = N(6)-[(R)-S(8)-aminomethyldihydrolipoyl]-L-lysyl-[glycine-cleavage complex H protein] + CO2
- GcvP2, Glycine cleavage system protein P (pyridoxal-binding), C-terminal domain (COG1003; EC 1.4.4.2): HYG79_RS11760 (WP_179242278.1, 953 aa)
  N(6)-[(R)-lipoyl]-L-lysyl-[glycine-cleavage complex H protein] + glycine + H(+) = N(6)-[(R)-S(8)-aminomethyldihydrolipoyl]-L-lysyl-[glycine-cleavage complex H protein] + CO2
- GcvT, Glycine cleavage system protein T (aminomethyltransferase) (COG0404; EC 2.1.2.10): HYG79_RS15190 (WP_179242917.1, 361 aa)
  N(6)-[(R)-S(8)-aminomethyldihydrolipoyl]-L-lysyl-[protein] + (6S)-5,6,7,8-tetrahydrofolate = N(6)-[(R)-dihydrolipoyl]-L-lysyl-[protein] + (6R)-5,10-methylene-5,6,7,8-tetrahydrofolate + NH4(+)
- GcvH, Glycine cleavage system protein H (lipoate-binding) (COG0509): HYG79_RS04030 (WP_179240880.1, 126 aa)
- Lpd, Dihydrolipoyl dehydrogenase (COG1249; EC 1.8.1.4): HYG79_RS06115 (WP_179241234.1, 449 aa), HYG79_RS14155 (WP_179242721.1, 463 aa), HYG79_RS16125 (WP_179243091.1, 468 aa)
  N(6)-[(R)-dihydrolipoyl]-L-lysyl-[protein] + NAD(+) = N(6)-[(R)-lipoyl]-L-lysyl-[protein] + NADH + H(+)
